LPS core biosynthesis in Pseudooctadecabacter jejudonensis

Class: Bacterial outer membrane biogenesis. Proteins placed by automatic annotation (unreviewed entries).

Member: lipid IVA 3-deoxy-D-manno-octulosonic acid transferase (EC 2.4.99.12). Genes: waaA_1 (PSJ8397_01761, A0A1Y5SDD1), waaA_3 (PSJ8397_02208, A0A1Y5SL95), waaA_2 (PSJ8397_02200, A0A1Y5SMN0)
  lipid IVA (E. coli) + CMP-3-deoxy-beta-D-manno-octulosonate = alpha-Kdo-(2->6)-lipid IVA (E. coli) + CMP + H(+) [RHEA:28066]
